Organism: Streptomyces phyllanthi. Proteins placed by automatic annotation (unreviewed entries).

Member: N-acylneuraminate cytidylyltransferase (EC 2.7.7.43). Genes: FNH04_22575 (A0A5N8W8Y9)
  an N-acylneuraminate + CTP = a CMP-N-acyl-beta-neuraminate + diphosphate [RHEA:11344]

Pathway: N-acetylneuraminate metabolism (amino-sugar metabolism) in Streptomyces phyllanthi.
